Organism: Manihot esculenta
Source: MapMan bin assignment (MapMan store resource 540)

Genes assigned to this bin (2):
- LOC110630055 (dephospho-CoA kinase)
- LOC110627960 (dephospho-CoA kinase)

MapMan bin: Coenzyme metabolism > coenzyme A biosynthesis > dephospho-coenzyme A kinase
Identifier: 7.4.6
Parent bin: Coenzyme metabolism > coenzyme A biosynthesis
